Pathway: Tyrosine metabolism - Strongylocentrotus purpuratus (purple sea urchin)
KEGG pathway spu00350
Organism: Strongylocentrotus purpuratus (purple sea urchin) (Eukaryotes > Animals > other Deuterostomes > Echinoderms)
Projected from a reference pathway through KEGG orthologs, so not all of it need apply to this organism.
Class: Metabolism > Amino acid metabolism

## Tyrosine degradation, tyrosine => homogentisate (module M00044, complete in this genome)
1. L-Tyrosine <=> 3-(4-Hydroxyphenyl)pyruvate. L-Tyrosine + 2-Oxoglutarate <=> 3-(4-Hydroxyphenyl)pyruvate + L-Glutamate (R00734, EC 2.6.1.1, 2.6.1.5). Catalysed by tyrosine aminotransferase: tat (592114); aspartate aminotransferase, cytoplasmic: got1 (589279); aspartate aminotransferase, mitochondrial: got2 (592180).
2. 3-(4-Hydroxyphenyl)pyruvate => Homogentisate. 3-(4-Hydroxyphenyl)pyruvate + Oxygen <=> Homogentisate + CO2 (R02521, EC 1.13.11.27). Catalysed by 4-hydroxyphenylpyruvate dioxygenase: hpd (594130).
3. Homogentisate => 4-Maleylacetoacetate. Homogentisate + Oxygen <=> 4-Maleylacetoacetate (R02519, EC 1.13.11.5). Catalysed by homogentisate 1,2-dioxygenase: 115928480, 575623.
4. 4-Maleylacetoacetate <=> 4-Fumarylacetoacetate (R03181, EC 5.2.1.2). Catalysed by maleylacetoacetate isomerase: gstz1 (580863).
5. 4-Fumarylacetoacetate => Acetoacetate + Fumarate. Acetoacetate + Fumarate <=> 4-Fumarylacetoacetate + H2O (R01364, EC 3.7.1.2). Catalysed by fumarylacetoacetase: fah (582493).

## Catecholamine biosynthesis, tyrosine => dopamine => noradrenaline => adrenaline (module M00042, partly present)
1. L-Tyrosine => 3,4-Dihydroxy-L-phenylalanine. Tetrahydrobiopterin + L-Tyrosine + Oxygen <=> 3,4-Dihydroxy-L-phenylalanine + Dihydrobiopterin + H2O (R01815, EC 1.14.16.2). Catalysed by tyrosine 3-monooxygenase: th (581094).
2. 3,4-Dihydroxy-L-phenylalanine => Dopamine. 3,4-Dihydroxy-L-phenylalanine <=> Dopamine + CO2 (R02080, EC 4.1.1.28). Catalysed by aromatic-L-amino-acid/L-tryptophan decarboxylase: 577767, 581752, 593847, 757080.
3. Dopamine => L-Noradrenaline. Dopamine + 2 Ascorbate + Oxygen <=> L-Noradrenaline + 2 Monodehydroascorbate + H2O (R02535, EC 1.14.17.1). Catalysed by dopamine beta-monooxygenase: 586320, 752850.
4. L-Noradrenaline => L-Adrenaline. Reaction R02533. No gene is listed for this step.

## Further reactions
  3,4-Dihydroxyphenylacetate => Homovanillate. S-Adenosyl-L-methionine + 3,4-Dihydroxyphenylacetate <=> S-Adenosyl-L-homocysteine + Homovanillate (R03304, EC 2.1.1.6). Catalysed by catechol O-methyltransferase: 100891805, 581002.
  L-Tyrosine => Tyramine. L-Tyrosine <=> Tyramine + CO2 (R00736, EC 4.1.1.28). Catalysed by aromatic-L-amino-acid/L-tryptophan decarboxylase: 577767, 581752, 593847, 757080.
  Tyramine => 4-Hydroxyphenylacetaldehyde. Tyramine + H2O + Oxygen <=> 4-Hydroxyphenylacetaldehyde + Ammonia + Hydrogen peroxide (R02382, EC 1.4.3.4). Catalysed by monoamine oxidase: 100891493, 105443950, 115918590, 583484, 590013, 590198.
  3-Fumarylpyruvate => Pyruvate + Fumarate. 3-Fumarylpyruvate + H2O <=> Fumarate + Pyruvate (R01085, EC 3.7.1.5). Catalysed by acylpyruvate hydrolase: fahd1 (581398).
  3-(4-Hydroxyphenyl)pyruvate <=> 2-Hydroxy-3-(4-hydroxyphenyl)propenoate (R03342, EC 5.3.2.1). Catalysed by phenylpyruvate tautomerase: 105440032, 105444560, 577624, 762494.
  Dopamine => 3,4-Dihydroxyphenylacetaldehyde. Dopamine + H2O + Oxygen <=> 3,4-Dihydroxyphenylacetaldehyde + Ammonia + Hydrogen peroxide (R04300, EC 1.4.3.4). Catalysed by monoamine oxidase: 100891493, 105443950, 115918590, 583484, 590013, 590198.
  Dopamine => 3-Methoxytyramine. S-Adenosyl-L-methionine + Dopamine <=> S-Adenosyl-L-homocysteine + 3-Methoxytyramine (R04301, EC 2.1.1.6). Catalysed by catechol O-methyltransferase: 100891805, 581002.
  3-Methoxytyramine => 3-Methoxy-4-hydroxyphenylacetaldehyde. 3-Methoxytyramine + H2O + Oxygen <=> 3-Methoxy-4-hydroxyphenylacetaldehyde + Hydrogen peroxide + Ammonia (R04890, EC 1.4.3.4). Catalysed by monoamine oxidase: 100891493, 105443950, 115918590, 583484, 590013, 590198.
  L-Noradrenaline => 3,4-Dihydroxymandelaldehyde. L-Noradrenaline + H2O + Oxygen <=> 3,4-Dihydroxymandelaldehyde + Ammonia + Hydrogen peroxide (R02532, EC 1.4.3.4). Catalysed by monoamine oxidase: 100891493, 105443950, 115918590, 583484, 590013, 590198.
  3,4-Dihydroxymandelate <=> 3-Methoxy-4-hydroxymandelate. S-Adenosyl-L-methionine + 3,4-Dihydroxymandelate <=> S-Adenosyl-L-homocysteine + 3-Methoxy-4-hydroxymandelate (R04887, EC 2.1.1.6). Catalysed by catechol O-methyltransferase: 100891805, 581002.
  L-Noradrenaline => L-Normetanephrine. S-Adenosyl-L-methionine + L-Noradrenaline <=> S-Adenosyl-L-homocysteine + L-Normetanephrine (R02534, EC 2.1.1.6). Catalysed by catechol O-methyltransferase: 100891805, 581002.
  L-Normetanephrine => 3-Methoxy-4-hydroxyphenylglycolaldehyde. L-Normetanephrine + H2O + Oxygen <=> 3-Methoxy-4-hydroxyphenylglycolaldehyde + Ammonia + Hydrogen peroxide (R04893, EC 1.4.3.4). Catalysed by monoamine oxidase: 100891493, 105443950, 115918590, 583484, 590013, 590198.
  L-Adrenaline => 3,4-Dihydroxymandelaldehyde. L-Adrenaline + H2O + Oxygen <=> 3,4-Dihydroxymandelaldehyde + Methylamine + Hydrogen peroxide (R02919, EC 1.4.3.4). Catalysed by monoamine oxidase: 100891493, 105443950, 115918590, 583484, 590013, 590198.
  L-Adrenaline => L-Metanephrine. S-Adenosyl-L-methionine + L-Adrenaline <=> S-Adenosyl-L-homocysteine + L-Metanephrine (R02920, EC 2.1.1.6). Catalysed by catechol O-methyltransferase: 100891805, 581002.
  L-Metanephrine => 3-Methoxy-4-hydroxyphenylglycolaldehyde. L-Metanephrine + H2O + Oxygen <=> 3-Methoxy-4-hydroxyphenylglycolaldehyde + Hydrogen peroxide + Methylamine (R04894, EC 1.4.3.4). Catalysed by monoamine oxidase: 100891493, 105443950, 115918590, 583484, 590013, 590198.
  3,4-Dihydroxyphenylethyleneglycol <=> 3,4-Dihydroxymandelaldehyde. 3,4-Dihydroxyphenylethyleneglycol + NAD+ <=> 3,4-Dihydroxymandelaldehyde + NADH + H+ (R04880, EC 1.1.1.1). Catalysed by S-(hydroxymethyl)glutathione dehydrogenase / alcohol dehydrogenase: adh5 (579220).
  3,4-Dihydroxyphenylethyleneglycol => 3-Methoxy-4-hydroxyphenylethyleneglycol. S-Adenosyl-L-methionine + 3,4-Dihydroxyphenylethyleneglycol <=> S-Adenosyl-L-homocysteine + 3-Methoxy-4-hydroxyphenylethyleneglycol (R04881, EC 2.1.1.6). Catalysed by catechol O-methyltransferase: 100891805, 581002.

## Other genes on the map
  594040: aromatic-L-amino-acid decarboxylase-like [K22329; EC 4.1.1.25]

## Compounds on the reference map, across all species
Pyruvate; Succinate; L-Tyrosine; Fumarate; Phenol; Acetoacetate; Succinate semialdehyde; 3,4-Dihydroxy-L-phenylalanine; Tyramine; Hydroquinone; Homogentisate; L-Noradrenaline; 2,5-Dihydroxybenzoate; 4-Hydroxyphenylacetate; L-Adrenaline; 4-Coumarate; Dopaquinone; 4-Maleylacetoacetate; 3,5-Diiodo-L-tyrosine; 4-Fumarylacetoacetate; 3,4-Dihydroxyphenylacetate; 3-(4-Hydroxyphenyl)pyruvate; Maleic acid; L-Dopachrome; Thyroxine; Rosmarinate; Maleylpyruvate; N-Methyltyramine; Triiodothyronine; 3-Fumarylpyruvate; 3-Iodo-L-tyrosine; 2-Oxohept-3-enedioate; 4-Chlorophenylacetate; Dopamine; 4-Hydroxyphenylacetaldehyde; (R)-3-(4-Hydroxyphenyl)lactate; 3,4-Dihydroxyphenylacetaldehyde; 3-(3,4-Dihydroxyphenyl)pyruvate; 5-Carboxy-2-oxohept-3-enedioate; 5,6-Dihydroxyindole-2-carboxylate; 5-Carboxymethyl-2-hydroxymuconate; 3-Amino-3-(4-hydroxyphenyl)propanoate; 2-Hydroxy-5-carboxymethylmuconate semialdehyde; 4-(L-Alanin-3-yl)-2-hydroxy-cis,cis-muconate 6-semialdehyde; 5-(L-Alanin-3-yl)-2-hydroxy-cis,cis-muconate 6-semialdehyde; 4-Hydroxyphenylacetyl-CoA; 2-Hydroxy-3-(4-hydroxyphenyl)propenoate; 3,4-Dihydroxyphenylethyleneglycol; 3,4-Dihydroxymandelaldehyde; 5,6-Dihydroxyindole; Indole-5,6-quinone; 3,4-Dihydroxymandelate; 3-Methoxy-4-hydroxyphenylacetaldehyde; Homovanillate; 3-Methoxy-4-hydroxyphenylglycolaldehyde; 3-Methoxy-4-hydroxymandelate; Gentisate aldehyde; 3-Methoxytyramine; L-Metanephrine; L-Normetanephrine; 3-Hydroxyphenylacetate; 3-Methoxy-4-hydroxyphenylethyleneglycol; 4-Hydroxyphenylacetylglutamic acid; p-Hydroxyphenylacetylglycine; 2-Hydroxyhepta-2,4-dienedioate; 2-Carboxy-2,3-dihydro-5,6-dihydroxyindole; 4-Hydroxyphenylethanol; Salidroside; Stizolobate; Stizolobinate; Hordenine; 2,4-Dihydroxyhept-2-enedioate; 3,4-Dihydroxyphenylpropanoate; Cysteinyldopa; Phaeomelanin; Eumelanin; 5,6-Indolequinone-2-carboxylic acid; (R)-3-(3,4-Dihydroxyphenyl)lactate

## Modules complete in this genome
  Tyrosine degradation, tyrosine => homogentisate (M00044)

## Related pathways
  Citrate cycle (TCA cycle); Phenylalanine metabolism; Phenylalanine, tyrosine and tryptophan biosynthesis; Pyruvate metabolism; Butanoate metabolism
